# Streptomycin biosynthesis - Ottowia testudinis
KEGG pathway otd00521
Organism: Ottowia testudinis (Prokaryotes > Bacteria > Betaproteobacteria > Ottowia)
Derived from the reference map by orthology, which does not show that the pathway is active here.
Class: Metabolism > Biosynthesis of other secondary metabolites

[dTDP-L-Rha biosynthesis, Glc-1P => dTDP-L-Rha (module M00793, complete in this genome)]
1. D-Glucose 1-phosphate => dTDP-glucose. dTTP + D-Glucose 1-phosphate <=> Diphosphate + dTDP-glucose (R02328, EC 2.7.7.24). Catalysed by glucose-1-phosphate thymidylyltransferase: rfbA (J1M35_18820).
2. dTDP-glucose => dTDP-4-oxo-6-deoxy-D-glucose. dTDP-glucose <=> dTDP-4-oxo-6-deoxy-D-glucose + H2O (R06513, EC 4.2.1.46). Catalysed by dTDP-glucose 4,6-dehydratase: rfbB (J1M35_18830).
3. dTDP-4-oxo-6-deoxy-D-glucose <=> dTDP-4-dehydro-beta-L-rhamnose (R06514, EC 5.1.3.13). Catalysed by dTDP-4-dehydrorhamnose 3,5-epimerase: rfbC (J1M35_18815).
4. dTDP-4-dehydro-beta-L-rhamnose => dTDP-L-rhamnose. dTDP-L-rhamnose + NADP+ <=> dTDP-4-dehydro-beta-L-rhamnose + NADPH + H+ (R02777, EC 1.1.1.133). Catalysed by dTDP-4-dehydrorhamnose reductase: rfbD (J1M35_18825).

[Further reactions]
- 1D-myo-Inositol 3-phosphate => myo-Inositol. 1D-myo-Inositol 3-phosphate + H2O <=> myo-Inositol + Orthophosphate (R01187, EC 3.1.3.25). Catalysed by myo-inositol-1(or 4)-monophosphatase: J1M35_08770.

[Modules complete in this genome]
- dTDP-L-Rha biosynthesis, Glc-1P => dTDP-L-Rha (M00793)
